Pathway: Cyanoamino acid metabolism - Escherichia coli BL21(DE3)
KEGG pathway ebe00460
Organism: Escherichia coli BL21(DE3) (Prokaryotes > Bacteria > Enterobacteria > Escherichia)
Derived from the reference map by orthology, which does not show that the pathway is active here.
Class: Metabolism > Metabolism of other amino acids

Reactions:
  L-Aspartate => L-Asparagine. ATP + L-Aspartate + Ammonia <=> AMP + Diphosphate + L-Asparagine (R00483, EC 6.3.1.1). Catalysed by aspartate--ammonia ligase: asnA (B21_03572).
  L-Asparagine => L-Aspartate. L-Asparagine + H2O <=> L-Aspartate + Ammonia (R00485, EC 3.5.1.1). Catalysed by L-asparaginase: ansA (B21_01724), ansB (B21_02750); L-asparaginase / beta-aspartyl-peptidase: iaaA (B21_00812).
  3-Cyano-L-alanine => gamma-Glutamyl-beta-cyanoalanine. 3-Cyano-L-alanine + L-Glutamate <=> gamma-Glutamyl-beta-cyanoalanine + H2O (R03970, EC 2.3.2.2). Catalysed by gamma-glutamyltranspeptidase / glutathione hydrolase: ggt (B21_03249).
  3-Aminopropiononitrile => gamma-Glutamyl-beta-aminopropiononitrile. 3-Aminopropiononitrile + L-Glutamate <=> gamma-Glutamyl-beta-aminopropiononitrile + H2O (R03971, EC 2.3.2.2). Catalysed by gamma-glutamyltranspeptidase / glutathione hydrolase: ggt.
  Dhurrin => (S)-4-Hydroxymandelonitrile. Dhurrin + H2O <=> (S)-4-Hydroxymandelonitrile + beta-D-Glucose (R10035, EC 3.2.1.21). Catalysed by beta-glucosidase: bglX (B21_02020).
  Glycine <=> L-Serine. 5,10-Methylenetetrahydrofolate + Glycine + H2O <=> Tetrahydrofolate + L-Serine (R00945, EC 2.1.2.1). Catalysed by glycine hydroxymethyltransferase: glyA (B21_02407).
  Prunasin => Mandelonitrile. Prunasin + H2O <=> Mandelonitrile + D-Glucose (R02558, EC 3.2.1.21). Catalysed by beta-glucosidase: bglX.
  Amygdalin => Prunasin. Prunasin + D-Glucose <=> Amygdalin + H2O (R02985, EC 3.2.1.21). Catalysed by beta-glucosidase: bglX.
  Lotaustralin => (2R)-2-Hydroxy-2-methylbutanenitrile. Lotaustralin + H2O <=> (2R)-2-Hydroxy-2-methylbutanenitrile + beta-D-Glucose (R10039, EC 3.2.1.21). Catalysed by beta-glucosidase: bglX.
  Linamarin => Acetone cyanohydrin. Linamarin + H2O <=> Acetone cyanohydrin + beta-D-Glucose (R10040, EC 3.2.1.21). Catalysed by beta-glucosidase: bglX.

Compounds on the reference map, across all species:
Ammonia; Glycine; L-Aspartate; L-Serine; L-Phenylalanine; L-Tyrosine; L-Cysteine; L-Asparagine; L-Valine; Glutamate; L-Isoleucine; Formamide; Mandelonitrile; Prunasin; Hydrogen cyanide; Alanine; Linamarin; 3-Cyano-L-alanine; Acetone cyanohydrin; N-Hydroxy-L-tyrosine; (E)-2-Methylpropanal oxime; (S)-4-Hydroxymandelonitrile; (E)-4-Hydroxyphenylacetaldoxime; Dhurrin; 3-Aminopropiononitrile; gamma-Glutamyl-beta-cyanoalanine; alpha-Aminopropiononitrile; gamma-Amino-gamma-cyanobutanoate; gamma-Glutamyl-beta-aminopropiononitrile; Amygdalin; Lotaustralin; N,N-Dihydroxy-L-tyrosine; Phenylacetonitrile; (Z)-Phenylacetaldehyde oxime; (2R)-2-Hydroxy-2-methylbutanenitrile; (E)-2-Methylbutanal oxime; N-Hydroxy-L-phenylalanine; (E)-Phenylacetaldoxime; N,N-Dihydroxy-L-phenylalanine; N-Hydroxy-L-isoleucine; N,N-Dihydroxy-L-isoleucine; (Z)-2-Methylbutanal oxime; N-Hydroxy-L-valine; N,N-Dihydroxy-L-valine; (Z)-2-Methylpropanal oxime

Related pathways:
  Alanine, aspartate and glutamate metabolism; Glycine, serine and threonine metabolism; Cysteine and methionine metabolism; Valine, leucine and isoleucine biosynthesis; Tyrosine metabolism; Phenylalanine metabolism; beta-Alanine metabolism; Selenocompound metabolism; D-Amino acid metabolism; Glutathione metabolism; Nitrogen metabolism
